Gut microbiome atlas model msp_0680c: Sphingolipid metabolism
Organism: Muribaculaceae bacterium sp8 (metagenomic species pangenome msp_0680c)
4 reactions.
The model file names no subsystems; reactions are grouped by the subsystem or pathway that their identifiers have in BiGG, VMH, KEGG or MetaCyc, so a group may be only a fragment of its pathway.

1. beta-D-Galactosyl-1,4-beta-D-glucosylceramide galactohydrolase, EC 3.2.1.23
   H2O + LacCer -> beta D-Galactose + Glucocerebroside  (cytosol)

2. D-Glucosyl-N-acylsphingosine glucohydrolase, EC 3.2.1.45
   H2O + Glucocerebroside -> D-Glucose + Ceramide  (cytosol)

3. Acylneuraminyl hydrolase, EC 3.2.1.18
   H2O + GM4 -> Neu5Ac + Cerebroside  (cytosol)

4. beta-D-Galactosyl-1,4-beta-D-glucosylceramide galactohydrolase, EC 3.2.1.23
   H2O + LacCer -> Galactose + Glucocerebroside  (cytosol)